MapMan bin: Chromatin organisation > nucleosome remodeling > SWR1 chromatin remodeling complex > component SWC2
Species: Marchantia polymorpha
Database: MapMan bin assignment (PLAZA 5.0)
Identifier: 12.4.4.2
Parent bin: Chromatin organisation > nucleosome remodeling > SWR1 chromatin remodeling complex

Genes assigned to this bin (1):
- Mapoly0001s0482
